# GSVIVG01037816001 targets

Organism: Vitis vinifera
Source: PlantRegMap
Method: promoter scan with the factor's binding motif, no further support

Genes with the motif in their promoter (91):
GSVIVG01027011001, GSVIVG01021582001, GSVIVG01015223001, GSVIVG01008426001, GSVIVG01035500001, GSVIVG01004571001, GSVIVG01025759001, GSVIVG01015953001, GSVIVG01021094001, GSVIVG01012199001, GSVIVG01004324001, GSVIVG01025250001, GSVIVG01016157001, GSVIVG01016855001, GSVIVG01033433001, GSVIVG01025435001, GSVIVG01026173001, GSVIVG01003545001, GSVIVG01003222001, GSVIVG01028308001, GSVIVG01017340001, GSVIVG01011825001, GSVIVG01032383001, GSVIVG01003391001, GSVIVG01009834001,
GSVIVG01020559001, GSVIVG01027912001, GSVIVG01007924001, GSVIVG01024194001, GSVIVG01031479001, GSVIVG01023861001, GSVIVG01033616001, GSVIVG01018983001, GSVIVG01027010001, GSVIVG01001267001, GSVIVG01014743001, GSVIVG01032631001, GSVIVG01018212001, GSVIVG01027741001, GSVIVG01023860001, GSVIVG01003850001, GSVIVG01022125001, GSVIVG01025353001, GSVIVG01033228001, GSVIVG01002708001, GSVIVG01020284001, GSVIVG01016436001, GSVIVG01028754001, GSVIVG01013887001, GSVIVG01038384001,
GSVIVG01021098001, GSVIVG01020673001, GSVIVG01008179001, GSVIVG01009376001, GSVIVG01015395001, GSVIVG01029529001, GSVIVG01019872001, GSVIVG01023141001, GSVIVG01025665001, GSVIVG01013359001, GSVIVG01005045001, GSVIVG01037763001, GSVIVG01009754001, GSVIVG01031920001, GSVIVG01009149001, GSVIVG01007674001, GSVIVG01035062001, GSVIVG01000590001, GSVIVG01010358001, GSVIVG01027049001, GSVIVG01011303001, GSVIVG01031710001, GSVIVG01009586001, GSVIVG01001596001, GSVIVG01035578001,
GSVIVG01014843001, GSVIVG01018949001, GSVIVG01013538001, GSVIVG01022882001, GSVIVG01014771001, GSVIVG01034768001, GSVIVG01015344001, GSVIVG01017339001, GSVIVG01005038001, GSVIVG01021450001, GSVIVG01027068001, GSVIVG01034367001, GSVIVG01037894001, GSVIVG01022383001, GSVIVG01012190001, GSVIVG01023124001
